Phosphatidylglycerol biosynthesis in Fusarium duplospermum

Class: Phospholipid metabolism. Proteins placed by automatic annotation (unreviewed entries).

Sub-pathway: phosphatidylglycerol from CDP-diacylglycerol
Step 1 of 2: CDP-diacylglycerol--glycerol-3-phosphate 1-phosphatidyltransferase (EC 2.7.8.5). Genes: CEP54_004561 (A0A428QHH5)
  a CDP-1,2-diacyl-sn-glycerol + sn-glycerol 3-phosphate = a 1,2-diacyl-sn-glycero-3-phospho-(1'-sn-glycero-3'-phosphate) + CMP + H(+) [RHEA:12593]
